ABC transporters - Mastomys coucha (southern multimammate mouse)
KEGG pathway mcoc02010
Organism: Mastomys coucha (southern multimammate mouse) (Eukaryotes > Animals > Mammals > Rodents)
The steps and any description are KEGG's general ones. This genome's genes are matched to them by orthology.
Class: Environmental Information Processing > Membrane transport

Genes
Cftr (116098609): cystic fibrosis transmembrane conductance regulator isoform X1 [K05031; EC 5.6.1.6]
Abcc8 (116102244): ATP-binding cassette sub-family C member 8 isoform X1 [K05032]
Abcc9 (116099767): ATP-binding cassette sub-family C member 9 isoform X1 [K05033]
Abca1 (116096020): phospholipid-transporting ATPase ABCA1 [K05641]
Abca2 (116089818): ATP-binding cassette sub-family A member 2 isoform X1 [K05642]
116078496: ATP-binding cassette sub-family A member 3 isoform X1 [K05643]
Abca4 (116093712): ATP-binding cassette, subfamily A (ABC1), member 4 [K05644]
Abca7 (116075966): ATP-binding cassette, subfamily A (ABC1), member 7 [K05645]
Abca12 (116088543): ATP-binding cassette, subfamily A (ABC1), member 12 [K05646]
Abca13 (116070623): ATP binding cassette, subfamily A (ABC1), member 13 [K05647]
Abca5 (116076896): ATP-binding cassette sub-family A member 5 isoform X1 [K05648]
116078758: ATP-binding cassette, subfamily A (ABC1), member 6 [K05649]
116077233: ATP-binding cassette sub-family A member 8-A [K05650]
Abca9 (116077356): ATP-binding cassette, subfamily A (ABC1), member 9 [K05651]
Tap1 (116074432): antigen peptide transporter 1 [K05653; EC 7.4.2.14]
Tap2 (116075049): antigen peptide transporter 2 [K05654; EC 7.4.2.14]
Abcb8 (116097546): ATP-binding cassette, subfamily B (MDR/TAP), member 8 [K05655]
Abcb9 (116068417): ATP-binding cassette sub-family B member 9 [K05656]
Abcb10 (116070383): ATP-binding cassette, subfamily B (MDR/TAP), member 10 [K05657]
116097616: ATP-dependent translocase ABCB1 [K05658; EC 7.6.2.2]
116097617: ATP-dependent translocase ABCB1 [K05658; EC 7.6.2.2]
Abcb4 (116097475): phosphatidylcholine translocator ABCB4 isoform X1 [K05659; EC 7.6.2.2]
Abcb5 (116080508): ATP-binding cassette, subfamily B (MDR/TAP), member 5 [K05660]
Abcb6 (116088596): ATP-binding cassette, subfamily B (MDR/TAP), member 6 [K05661]
Abcb7 (116087652): ATP-binding cassette, subfamily B (MDR/TAP), member 7 [K05662]
Abcb11 (116091659): bile salt export pump [K05664]
Abcc1 (116085610): multidrug resistance-associated protein 1 isoform X1 [K05665; EC 7.6.2.3]
Abcc2 (116101178): ATP-binding cassette, subfamily C (CFTR/MRP), member 2 [K05666]
Abcc3 (116077911): ATP-binding cassette, subfamily C (CFTR/MRP), member 3 [K05667]
Abcc5 (116085716): ATP-binding cassette, subfamily C (CFTR/MRP), member 5 [K05668]
Abcc6 (116100501): ATP-binding cassette, subfamily C (CFTR/MRP), member 6 [K05669]
116069785: ATP-binding cassette, subfamily C (CFTR/MRP), member 12 [K05672]
Abcc4 (116084249): ATP-binding cassette, subfamily C (CFTR/MRP), member 4 [K05673]
Abcc10 (116074747): ATP-binding cassette, subfamily C (CFTR/MRP), member 10 [K05674]
Abcd1 (116085973): ATP-binding cassette sub-family D member 1 isoform X1 [K05675; EC 7.6.2.4]
Abcd2 (116078158): ATP-binding cassette sub-family D member 2 [K05676; EC 7.6.2.4]
Abcd3 (116093709): ATP-binding cassette sub-family D member 3 isoform X1 [K05677; EC 7.6.2.4]
Abcd4 (116080431): ATP-binding cassette sub-family D member 4 isoform X1 [K05678; EC 7.6.2.8]
Abcg1 (116074569): ATP-binding cassette, subfamily G (WHITE), member 1 [K05679]
Abcg4 (116073050): ATP-binding cassette, subfamily G (WHITE), member 4 [K05680]
Abcg2 (116098988): ATP-binding cassette sub-family G member 2 [K05681]
Abcg5 (116079696): ATP-binding cassette, subfamily G (WHITE), member 5 (sterolin 1) [K05683]
Abcg8 (116079695): ATP-binding cassette, subfamily G (WHITE), member 8 (sterolin 2) [K05684]
116071220: beta-defensin 1 [K23125]
116104746: beta-defensin 2-like [K23125]
